Streptomycin biosynthesis - Spiroplasma eriocheiris
KEGG pathway seri00521
Organism: Spiroplasma eriocheiris (Prokaryotes > Bacteria > Mycoplasmatota > Spiroplasma)
Derived from the reference map by orthology, which does not show that the pathway is active here.
Class: Metabolism > Biosynthesis of other secondary metabolites

[Reactions]
* D-Glucose 1-phosphate <=> D-Glucose 6-phosphate (R08639, EC 5.4.2.2). Catalysed by phosphoglucomutase: manB (SERIO_v1c10250).
* D-Glucose => D-Glucose 6-phosphate. ATP + D-Glucose <=> ADP + D-Glucose 6-phosphate (R00299, EC 2.7.1.2). Catalysed by glucokinase: glk (SERIO_v1c01090).
